Solute transport > carrier-mediated transport > DMT superfamily > NST-TPT group > phosphometabolite transporter (TPT/PPT/GPT/XPT)
Saccharum spontaneum, MapMan bin assignment (PLAZA 5.0)

Identifier: 24.2.1.1.1
Parent bin: Solute transport > carrier-mediated transport > DMT superfamily > NST-TPT group

Genes assigned to this bin (21):
Sspon.01G0009070-3D Sspon.02G0017190-3C Sspon.02G0017190-4D Sspon.03G0018500-1A Sspon.03G0018500-2C Sspon.03G0018500-3D Sspon.03G0025310-1A Sspon.03G0025310-1P Sspon.03G0025310-2B Sspon.03G0025310-2P Sspon.03G0025310-3C Sspon.03G0025310-4D Sspon.04G0000190-1A Sspon.04G0000190-2B Sspon.04G0000190-3C Sspon.04G0000190-4D Sspon.06G0009970-1A Sspon.06G0009970-1P Sspon.06G0009970-2C Sspon.06G0009970-3D Sspon.07G0011880-1A
